Carbohydrate metabolism > starch metabolism > degradation > phosphorylation > glucan, water dikinase (GWD)
Avicennia marina, MapMan bin assignment (PLAZA 5.0)

Identifier: 3.2.3.1.1
Parent bin: Carbohydrate metabolism > starch metabolism > degradation > phosphorylation

Genes assigned to this bin (2):
- MSTRG.577
- MSTRG.7915
